Mitochondrial ABC transporters

Organism: Sus scrofa
Source: Reactome R-SSC-1369007

Inferred computationally, by protein orthology, from the curated human pathway; names of forms and residue numbers follow that pathway's proteins.

Parent pathway: ABC-family protein mediated transport

References, PMID: 17656326

Steps (the source gives no order):

1. ABC7, mABC1 and mABC2 mediate heme transport
Equation: heme [mitochondrial matrix] + ATP [mitochondrial matrix] + H2O [mitochondrial matrix] => ferroheme [cytosol] + ADP [mitochondrial matrix] + Pi [mitochondrial matrix]
Catalyst: Heme transporters [mitochondrial inner membrane], ABC-type heme transporter activity (EC 7.6.2.5)
Where:
  heme = ferroheme b(2-)
  ferroheme = ferroheme b(2-)
  Heme transporters = any of ABC7 dimer, mABC1 dimer
  ABC7 dimer = complex of 2 ABCB7(23-752)
  mABC1 dimer = complex of 2 ABCB8
References, PMID: 15225610, 12892562, 9883897, 10922475, 15215243, 9878413, 10196363

2. MTABC3 transports porphyrin into mitochondria
Equation: porphyrin [cytosol] + H2O [cytosol] + ATP [cytosol] => ADP [cytosol] + porphyrin [mitochondrial matrix] + Pi [cytosol]
Catalyst: MTABC3 dimer [mitochondrial outer membrane], ABC-type heme transporter activity (EC 7.6.2.5)
Where:
  MTABC3 dimer = complex of 2 ABCB6
References, PMID: 10837493, 17006453

Participating genes (3): ABCB6, ABCB7, ABCB8